FAD biosynthesis in Pseudotabrizicola algicola

Class: Cofactor biosynthesis. Proteins placed by automatic annotation (unreviewed entries).

Sub-pathway: FAD from FMN
Step 1 of 1: FAD synthase (EC 2.7.7.2); riboflavin kinase (EC 2.7.1.26). Genes: G3572_14940 (A0A6B3RQS4)
  FMN + ATP + H(+) = FAD + diphosphate [RHEA:17237]
  riboflavin + ATP = FMN + ADP + H(+) [RHEA:14357]
